Pentose and glucuronate interconversion in Paenibacillus dendritiformis C454

Class: Carbohydrate metabolism. Proteins placed by automatic annotation (unreviewed entries).

Member: mannonate dehydratase (EC 4.2.1.8). Genes: uxuA (PDENDC454_11460, H3SFI7)
  D-mannonate = 2-dehydro-3-deoxy-D-gluconate + H2O [RHEA:20097]
